Isopentenyl diphosphate biosynthesis via DXP pathway in Kordiimonas lacus

Class: Isoprenoid biosynthesis. Proteins placed by automatic annotation (unreviewed entries).

Sub-pathway: isopentenyl diphosphate from 1-deoxy-D-xylulose 5-phosphate
Step 1 of 6: 1-deoxy-D-xylulose-5-phosphate reductoisomerase (EC 1.1.1.267). Genes: dxr (SAMN04488071_1057, A0A1G6WCD3)
  2-C-methyl-D-erythritol 4-phosphate + NADP(+) = 1-deoxy-D-xylulose 5-phosphate + NADPH + H(+) [RHEA:13717]
Step 3 of 6: 4-(cytidine 5'-diphospho)-2-C-methyl-D-erythritol kinase (EC 2.7.1.148). Genes: ispE (SAMN04488071_3063, A0A1G7DDK1)
  4-CDP-2-C-methyl-D-erythritol + ATP = 4-CDP-2-C-methyl-D-erythritol 2-phosphate + ADP + H(+) [RHEA:18437]
Step 4 of 6: 2-C-methyl-D-erythritol 2,4-cyclodiphosphate synthase (EC 4.6.1.12); 2-C-methyl-D-erythritol 4-phosphate cytidylyltransferase (EC 2.7.7.60). Genes: ispDF (SAMN04488071_1098, A0A1G6WG17)
  4-CDP-2-C-methyl-D-erythritol 2-phosphate = 2-C-methyl-D-erythritol 2,4-cyclic diphosphate + CMP [RHEA:23864]
  2-C-methyl-D-erythritol 4-phosphate + CTP + H(+) = 4-CDP-2-C-methyl-D-erythritol + diphosphate [RHEA:13429]
Step 5 of 6: (E)-4-hydroxy-3-methylbut-2-enyl-diphosphate synthase (flavodoxin) (EC 1.17.7.3). Genes: ispG (SAMN04488071_0659, A0A1G6US06)
  (2E)-4-hydroxy-3-methylbut-2-enyl diphosphate + oxidized [flavodoxin] + H2O + 2 H(+) = 2-C-methyl-D-erythritol 2,4-cyclic diphosphate + reduced [flavodoxin] [RHEA:43604]
Step 6 of 6: 4-hydroxy-3-methylbut-2-enyl diphosphate reductase (EC 1.17.7.4). Genes: ispH (SAMN04488071_2350, A0A1G7B3E8)
  isopentenyl diphosphate + 2 oxidized [2Fe-2S]-[ferredoxin] + H2O = (2E)-4-hydroxy-3-methylbut-2-enyl diphosphate + 2 reduced [2Fe-2S]-[ferredoxin] + 2 H(+) [RHEA:24488]
  dimethylallyl diphosphate + 2 oxidized [2Fe-2S]-[ferredoxin] + H2O = (2E)-4-hydroxy-3-methylbut-2-enyl diphosphate + 2 reduced [2Fe-2S]-[ferredoxin] + 2 H(+) [RHEA:24825]
